Transport in Staphylococcus pragensis
Subsystem of 1611836.4 (emmamglass/ProbioticsAndWomensHealth), a genome-scale metabolic model of Staphylococcus pragensis. It holds 42 reactions.
The model file names no subsystems; reactions are grouped by the subsystem or pathway that their identifiers have in BiGG, VMH, KEGG or MetaCyc, so a group may be only a fragment of its pathway.

- 2 H+ [extracellular] + 2 L-Phenylalanine [extracellular] ⇌ 2 L-Phenylalanine [cytosol] + 2 H+ [cytosol]. Cotransport of L-phenylalanine and H+, no gene assigned.
- 2 NADPH [cytosol] + O2 [cytosol] + 14 H+ [cytosol] → 2 H2O [extracellular] + 2 NADP [cytosol] + 12 H+ [extracellular]. Light_rxn_1, no gene assigned.
- 3 Phosphate [extracellular] + 3 ADP [cytosol] + 14 H+ [extracellular] ⇌ 3 H2O [cytosol] + 3 ATP [cytosol] + 11 H+ [cytosol]. Light_rxn_2, no gene assigned.
- Oxaloacetate [extracellular] + H+ [extracellular] + 2 Na+ [extracellular] ⇌ CO2 [cytosol] + Pyruvate [cytosol] + 2 Na+ [cytosol]. Oxaloacetate Decarboxylase (na pump), no gene assigned.
- Nitrate [extracellular] + H+ [extracellular] ⇌ H+ [cytosol] + Nitrate [cytosol]. nitrate transport in via proton symport, no gene assigned.
- Co2+ [extracellular] + H2O [extracellular] + ATP [cytosol] ⇌ ADP [cytosol] + Phosphate [cytosol] + H+ [cytosol] + Co2+ [cytosol]. Rxnbwi-115367.Ce, no gene assigned.
- Deoxyadenosine [extracellular] ⇌ Deoxyadenosine [cytosol]. Trans-Rxnavi-26458.Ce.Brachyexp.Deoxyadenosine_Deoxyadenosine, no gene assigned.
- 2 L-Methionine [extracellular] + 2 H+ [extracellular] ⇌ 2 L-Methionine [cytosol] + 2 H+ [cytosol]. Cotransport of L-methionine and H+, no gene assigned.
- 2 L-Histidine [extracellular] + 2 H+ [extracellular] ⇌ 2 L-Histidine [cytosol] + 2 H+ [cytosol]. Cotransport of L-histidine and H+, no gene assigned.
- Ca2+ [extracellular] ⇌ Ca2+ [cytosol]. calcium (Ca+2) transport via diffusion (extracellular to periplasm), no gene assigned.
- Riboflavin [extracellular] ⇌ Riboflavin [cytosol]. Riboflavin permease, no gene assigned.
- Pyridoxol [extracellular] + H2O [cytosol] + ATP [cytosol] → ADP [cytosol] + Phosphate [cytosol] + H+ [cytosol] + Pyridoxol [cytosol]. Pyridoxine active transporter, no gene assigned.
- Thiamin [extracellular] ⇌ Thiamin [cytosol]. Thiamine transport via diffusion (extracellular to periplasm), no gene assigned.
- 2 Cl- [extracellular] + H+ [extracellular] ⇌ H+ [cytosol] + 2 Cl- [cytosol]. Chloride/Proton Antiport, no gene assigned.
- H+ [extracellular] + L-Valine [extracellular] ⇌ H+ [cytosol] + L-Valine [cytosol]. Trans-Rxnbwi-115637.Ce.Maizeexp.Val_Val, no gene assigned.
- Thyminose [extracellular] ⇌ Thyminose [cytosol]. Trans-Rxnavi-26433.Ce.Brachyexp.2-Deoxyribose_2-Deoxyribose, no gene assigned.
- Trithionate [extracellular] + Menaquinol 8 [extracellular] ⇌ Menaquinone 8 [cytosol] + Sulfite [cytosol] + H2S2O3 [cytosol]. Trithionate Reductase, no gene assigned.
- Folate [extracellular] ⇌ Folate [cytosol]. Folate Transport (Plasma Membrane), no gene assigned.
- Deoxycytidine [extracellular] ⇌ Deoxycytidine [cytosol]. Trans-Rxnavi-26458.Ce.Brachyexp.Deoxycytidine_Deoxycytidine, no gene assigned.
- BIOT [extracellular] ⇌ BIOT [cytosol]. TRANS-RXN0-240.cp, no gene assigned.
- PAN [extracellular] ⇌ PAN [cytosol]. Pantothenate transport via diffusion (extracellular to periplasm), no gene assigned.
- Nicotinamide [extracellular] ⇌ Nicotinamide [cytosol]. Nicotinamide Transport, no gene assigned.
- L-Tyrosine [extracellular] ⇌ L-Tyrosine [cytosol]. L-tyrosine transport via diffusion (extracellular to periplasm), no gene assigned.
- H+ [extracellular] + Nitrite [extracellular] + 3 Menaquinol 8 [extracellular] → 2 H2O [cytosol] + NH3 [cytosol] + 3 Menaquinone 8 [cytosol]. Nitrite reductase (Menaquinol-8), no gene assigned.
- 2 H+ [extracellular] + 2 L-Leucine [extracellular] ⇌ 2 H+ [cytosol] + 2 L-Leucine [cytosol]. Cotransport of L-leucine and H+, no gene assigned.
- Mn2+ [extracellular] ⇌ Mn2+ [cytosol]. manganese transport in via permease (no H+), no gene assigned.
- L-Proline [extracellular] ⇌ L-Proline [cytosol]. L-proline transport via diffusion (extracellular to periplasm), no gene assigned.
- L-Proline [extracellular] + H2O [extracellular] + ATP [cytosol] → ADP [cytosol] + Phosphate [cytosol] + H+ [cytosol] + L-Proline [cytosol]. Nonpolar-Amino-Acid-Transporting Atpase (EC 3.6.3.22), no gene assigned.
- H2O [extracellular] + ATP [cytosol] + L-Tryptophan [extracellular] → ADP [cytosol] + Phosphate [cytosol] + L-Tryptophan [cytosol] + H+ [cytosol]. Nonpolar-Amino-Acid-Transporting Atpase (EC 3.6.3.22), no gene assigned.
- Mg [extracellular] ⇌ Mg [cytosol]. magnesium transport in/out via permease (no H+) (EC 1.A.35.-.-), no gene assigned.
- 2 H+ [extracellular] + 2 L-Cysteine [extracellular] ⇌ 2 H+ [cytosol] + 2 L-Cysteine [cytosol]. Cotransport of L-cysteine and H+, no gene assigned.
- L-Aspartate [extracellular] + Na+ [extracellular] ⇌ L-Aspartate [cytosol] + Na+ [cytosol]. Aspartate:Na+ symporter, no gene assigned.
- 2 L-Alanine [extracellular] + 2 H+ [extracellular] ⇌ 2 L-Alanine [cytosol] + 2 H+ [cytosol]. Cotransport of L-alanine and H+, no gene assigned.
- L-Isoleucine [extracellular] + Na+ [extracellular] ⇌ L-Isoleucine [cytosol] + Na+ [cytosol]. L-Isoleucine Transport In Via Sodium Symport, no gene assigned.
- L-Threonine [extracellular] + Na+ [extracellular] ⇌ L-Threonine [cytosol] + Na+ [cytosol]. L-threonine  via sodium symport (periplasm), no gene assigned.
- Phosphate [extracellular] + 3 Na+ [extracellular] ⇌ Phosphate [cytosol] + 3 Na+ [cytosol]. Phosphate Transport In/Out Via Three Na+ Symporter (EC 2.A.58.-.-), no gene assigned.
- 2 Glycine [extracellular] + 2 H+ [extracellular] ⇌ 2 Glycine [cytosol] + 2 H+ [cytosol]. Cotransport of L-glycine and H+, no gene assigned.
- L-Arginine [extracellular] + L-Glutamine [extracellular] ⇌ L-Arginine [cytosol] + L-Glutamine [cytosol]. sodium independent glutamine/arginine exchange, no gene assigned.
- L-Glutamate [extracellular] + 2 Na+ [extracellular] ⇌ L-Glutamate [cytosol] + 2 Na+ [cytosol]. TRANS-RXN-122.cp, no gene assigned.
- 2 L-Serine [extracellular] + 2 H+ [extracellular] ⇌ 2 L-Serine [cytosol] + 2 H+ [cytosol]. Cotransport of L-serine and H+, no gene assigned.
- L-Lysine [extracellular] + H+ [extracellular] ⇌ L-Lysine [cytosol] + H+ [cytosol]. L-Lysine Transport Out Via Proton Antiport Reversible, no gene assigned.
- L-Asparagine [extracellular] + Na+ [extracellular] ⇌ L-Asparagine [cytosol] + Na+ [cytosol]. Asparagine/Na+ symporter, no gene assigned.